# Platelet activation - Microtus oregoni (creeping vole)
KEGG pathway morg04611
Organism: Microtus oregoni (creeping vole) (Eukaryotes > Animals > Mammals > Rodents)
Projected from a reference pathway through KEGG orthologs, so not all of it need apply to this organism.
Class: Organismal Systems > Immune system

Platelets play a key and beneficial role for primary hemostasis on the disruption of the integrity of vessel wall. Platelet adhesion and activation at sites of vascular wall injury is initiated by adhesion to adhesive macromolecules, such as collagen and von Willebrand factor (vWF), or by soluble platelet agonists, such as ADP, thrombin, and thromboxane A2. Different receptors are stimulated by various agonists, almost converging in increasing intracellular Ca2+ concentration that stimulate platelet shape change and granule secretion and ultimately induce the "inside-out" signaling process leading to activation of the ligand-binding function of integrin alpha IIb beta 3. Binding of alpha IIb beta 3 to its ligands, mainly fibrinogen, mediates platelet adhesion and aggregation and triggers "outside-in" signaling, resulting in platelet spreading, additional granule secretion, stabilization of platelet adhesion and aggregation, and clot retraction.

[Interactions and regulation (reference wiring, genes placed by orthology)]
Thromboxane A2 activates Tbxa2r.
Tbxa2r activates Gna13 and Gnaq.
Gna13 activates Arhgef1/Arhgef12.
Arhgef1/Arhgef12 activates Rhoa/121439342 [RHOA].
Rhoa/121439342 [RHOA] activates 121443343 [ROCK1] group (121443343 [ROCK1], 121453250 [ROCK1], 121432519 [ROCK2], 121438936 [ROCK2]).
121443343 [ROCK1] group activates Ppp1cb group (Ppp1cb, Ppp1cc, Ppp1ca, Ppp1r12a) by phosphorylation.
Ppp1cb group activates 121434627 [MYL12] group (121434627 [MYL12], 121434628 [MYL12], 121435605 [MYL12], 121458958 [MYL12], 121459022 [MYL12]) by dephosphorylation.
Gnaq activates Plcb3 group (Plcb3, Plcb1, Plcb4, Plcb2).
Plcb3 group activates D-myo-Inositol 1,4,5-trisphosphate and Diacylglycerol.
D-myo-Inositol 1,4,5-trisphosphate activates Itpr1/Itpr2/Itpr3.
Diacylglycerol activates Prkci/121443525 [PRKCZ]/121448043 [PRKCZ] and Rasgrp1/Rasgrp2.
Rasgrp1/Rasgrp2 activates Rap1b/121437958 [RAP1A]/121449757 [RAP1A].
Rasgrp1/Rasgrp2 indirectly activates Pla2g4c group (Pla2g4c, Pla2g4a, Pla2g4f, Pla2g4d, Pla2g4e, 121465529 [PLA2G4]).
Rap1b/121437958 [RAP1A]/121449757 [RAP1A] activates Apbb1ip.
Apbb1ip activates Tln1/Tln2.
Tln1/Tln2 activates Itga2b/Itgb3.
Itga2b/Itgb3 activates Gna13.
Itga2b/Itgb3 binds Fga/Fgb/Fgg.
Gna13 activates Src.
Src activates Arhgap35 by phosphorylation.
Src activates 121442024 [FCGR2A]/121455102 [FCGR2A].
Arhgap35 inhibits Rhoa/121439342 [RHOA].
121442024 [FCGR2A]/121455102 [FCGR2A] activates 121444492 [SYK]/121453505 [SYK].
121444492 [SYK]/121453505 [SYK] activates Plcg2.
Plcg2 activates D-myo-Inositol 1,4,5-trisphosphate and Diacylglycerol.
Pla2g4c group activates Arachidonate.
Prkci/121443525 [PRKCZ]/121448043 [PRKCZ] activates Rap1b/121437958 [RAP1A]/121449757 [RAP1A].
F2 activates F2r/F2rl3.
F2r/F2rl3 activates Gna13 and Gnaq.
Stim1 indirectly activates Orai1.
ADP activates P2ry1 and P2ry12.
P2ry1 activates Gnaq.
P2ry12 activates Gnai3 group (Gnai3, Gnai2, 121434752 [GNAI], 121437910 [GNAI], 121458947 [GNAI]).
Gnai3 group activates Pik3cg/Pik3r5/Pik3r6.
Gnai3 group inhibits Adcy1 group (Adcy1, Adcy2, Adcy4, Adcy5, Adcy6, Adcy7, Adcy8, Adcy9, 121439713 [ADCY3], 121439725 [ADCY3]).
Adcy1 group activates 3',5'-Cyclic AMP.
3',5'-Cyclic AMP inhibits Itpr1/Itpr2/Itpr3.
3',5'-Cyclic AMP activates Prkacb/Prkaca.
Prkacb/Prkaca activates Vasp by phosphorylation.
Vasp activates 121432295 [ACTB_G1] group (121432295 [ACTB_G1], 121444092 [ACTB_G1], 121444606 [ACTB_G1], 121445957 [ACTB_G1], 121464249 [ACTB_G1], 121464845 [ACTB_G1], 121465257 [ACTB_G1]).
121432295 [ACTB_G1] group activates Itga2b/Itgb3.
Calcium cation activates Mylk4 group (Mylk4, Mylk3, Mylk2, Mylk) and Rasgrp1/Rasgrp2.
Mylk4 group activates 121434627 [MYL12] group by phosphorylation.
Fermt3 activates Itga2b/Itgb3.
Col1a1 group (Col1a1, Col1a2, 121442191 [COL3A], 121458950 [COL3A]) activates Gp6 and Itga2/Itgb1.
Gp6 binds Lyn, Fyn and 121442066 [FCER1G]/121455076 [FCER1G].
121442066 [FCER1G]/121455076 [FCER1G] binds 121444492 [SYK]/121453505 [SYK].
121442066 [FCER1G]/121455076 [FCER1G] activates Pik3ca group (Pik3ca, Pik3cb, Pik3r1, Pik3r2, 121441780 [PIK3CA_B_D], 121448116 [PIK3CA_B_D], 121448002 [PIK3R1_2_3]).
Pik3ca group indirectly activates the complex of Lcp2 + 121436695 [BTK]/121437155 [BTK] + Plcg2 and Akt1/Akt3/Akt2.
Akt1/Akt3/Akt2 activates Nos3 by phosphorylation.
Nos3 activates Nitric oxide.
Nitric oxide activates Gucy1a2 group (Gucy1a2, Gucy1a1, Gucy1b1, 121458314 [GUCY1B]).
Gucy1a2 group activates 3',5'-Cyclic GMP.
3',5'-Cyclic GMP activates Prkg1/Prkg2.
Prkg1/Prkg2 activates Mapk14 group (Mapk14, Mapk13, Mapk12, Mapk11).
Mapk14 group activates Mapk3/Mapk1.
Mapk3/Mapk1 indirectly activates Pla2g4c group.
Fyn activates 121442066 [FCER1G]/121455076 [FCER1G] by phosphorylation.
Lyn activates 121442066 [FCER1G]/121455076 [FCER1G] by phosphorylation.
Itga2/Itgb1 activates Pik3ca group.
Prostaglandin I2 activates Ptgir.
Ptgir activates Gnas/121440831 [GNAS].
Gnas/121440831 [GNAS] activates Adcy1 group.
Phosphatidylinositol-3,4,5-trisphosphate activates Rasgrp1/Rasgrp2 and Akt1/Akt3/Akt2.
Adamts13 inhibits Vwf.
Vwf activates the complex of Gp1ba + Gp1bb + Gp9 + Gp5.
The complex of Gp1ba + Gp1bb + Gp9 + Gp5 binds Lyn.
The complex of Gp1ba + Gp1bb + Gp9 + Gp5 activates Pik3ca group.
Ptgs1 activates Prostaglandin H2 and Prostaglandin G2.
Tbxas1/121435528 [TBXAS1] activates Thromboxane A2.

[Genes]
Ptgs1 (121462732): prostaglandin-endoperoxide synthase 1 [K00509; EC 1.14.99.1]
Mylk4 (121433988): myosin light chain kinase family member 4 isoform X1 [K00907; EC 2.7.11.18]
Mylk3 (121447126): myosin light chain kinase 3 isoform X1 [K00907; EC 2.7.11.18]
Mylk2 (121460317): myosin light chain kinase 2, skeletal/cardiac muscle [K00907; EC 2.7.11.18]
Mylk (121461750): myosin light chain kinase, smooth muscle isoform X1 [K00907; EC 2.7.11.18]
121441780: phosphatidylinositol 4,5-bisphosphate 3-kinase catalytic subunit delta isoform-like [K00922; EC 2.7.1.153]
121448116: phosphatidylinositol 4,5-bisphosphate 3-kinase catalytic subunit delta isoform isoform X1 [K00922; EC 2.7.1.153]
Pik3ca (121453059): phosphatidylinositol 4,5-bisphosphate 3-kinase catalytic subunit alpha isoform [K00922; EC 2.7.1.153]
Pik3cb (121464321): phosphatidylinositol 4,5-bisphosphate 3-kinase catalytic subunit beta isoform isoform X1 [K00922; EC 2.7.1.153]
F2 (121437664): prothrombin [K01313; EC 3.4.21.5]
121435528: thromboxane-A synthase [K01832; EC 5.3.99.5]
Tbxas1 (121463429): thromboxane-A synthase [K01832; EC 5.3.99.5]
121448002: phosphatidylinositol 3-kinase regulatory subunit gamma isoform X1 [K02649]
Pik3r1 (121455952): phosphatidylinositol 3-kinase regulatory subunit alpha isoform X1 [K02649]
Pik3r2 (121462841): phosphatidylinositol 3-kinase regulatory subunit beta [K02649]
Vwf (121440884): von Willebrand factor [K03900]
Fga (121453035): fibrinogen alpha chain [K03903]
Fgb (121452700): fibrinogen beta chain [K03904]
Fgg (121452711): fibrinogen gamma chain isoform X1 [K03905]
F2r (121455898): coagulation factor II (thrombin) receptor [K03914]
F2rl3 (121463083): coagulation factor II (thrombin) receptor-like 3 [K04236]
Ptgir (121449641): prostacyclin receptor [K04263]
Tbxa2r (121459634): thromboxane A2 receptor [K04264]
P2ry1 (121452938): P2Y purinoceptor 1 [K04270]
P2ry12 (121452984): P2Y purinoceptor 12 [K04298]
Prkacb (121451033): cAMP-dependent protein kinase catalytic subunit beta isoform X1 [K04345; EC 2.7.11.11]
Prkaca (121455756): cAMP-dependent protein kinase catalytic subunit alpha [K04345; EC 2.7.11.11]
Rasgrp1 (121465582): RAS guanyl-releasing protein 1 [K04350]
121437958: ras-related protein Rap-1A [K04353]
121449757: ras-related protein Rap-1A [K04353]
Mapk3 (121458143): mitogen-activated protein kinase 3 [K04371; EC 2.7.11.24]
Mapk1 (121464725): mitogen-activated protein kinase 1 [K04371; EC 2.7.11.24]
Mapk14 (121435212): mitogen-activated protein kinase 14 isoform X1 [K04441; EC 2.7.11.24]
Mapk13 (121435574): mitogen-activated protein kinase 13 [K04441; EC 2.7.11.24]
Mapk12 (121461212): mitogen-activated protein kinase 12 isoform X1 [K04441; EC 2.7.11.24]
Mapk11 (121461365): mitogen-activated protein kinase 11 isoform X1 [K04441; EC 2.7.11.24]
Akt1 (121434429): RAC-alpha serine/threonine-protein kinase [K04456; EC 2.7.11.1]
Akt3 (121435875): RAC-gamma serine/threonine-protein kinase isoform X1 [K04456; EC 2.7.11.1]
Akt2 (121449224): RAC-beta serine/threonine-protein kinase isoform X1 [K04456; EC 2.7.11.1]
121439342: transforming protein RhoA-like isoform X1 [K04513]
Rhoa (121464173): transforming protein RhoA [K04513]
121443343: Rho-associated protein kinase 1 [K04514; EC 2.7.11.39]
121453250: Rho-associated protein kinase 1 [K04514; EC 2.7.11.39]
121434752: guanine nucleotide-binding protein G(i) subunit alpha-1 [K04630]
121437910: guanine nucleotide-binding protein G(i) subunit alpha-3 [K04630]
Gnai3 (121446778): guanine nucleotide-binding protein G(i) subunit alpha-3 [K04630]
121458947: guanine nucleotide-binding protein G(i) subunit alpha-1 [K04630]
Gnai2 (121464390): guanine nucleotide-binding protein G(i) subunit alpha-2 [K04630]
Gnas (121440830): guanine nucleotide-binding protein G(s) subunit alpha isoforms XLas isoform X1 [K04632]
121440831: neuroendocrine secretory protein 55-like [K04632]
Gnaq (121454687): guanine nucleotide-binding protein G(q) subunit alpha [K04634]
Gna13 (121436098): guanine nucleotide-binding protein subunit alpha-13 [K04639]
Itpr1 (121440758): inositol 1,4,5-trisphosphate receptor type 1 isoform X1 [K04958]
Itpr2 (121433763): inositol 1,4,5-trisphosphate receptor type 2 [K04959]
Itpr3 (121435401): inositol 1,4,5-trisphosphate receptor type 3 isoform X1 [K04960]
121432295: actin, cytoplasmic 1-like [K05692]
121444092: actin, cytoplasmic 2 [K05692]
121444606: actin, cytoplasmic 2 [K05692]
121445957: actin, cytoplasmic 1 [K05692]
121464249: actin, cytoplasmic 1-like [K05692]
121464845: actin, cytoplasmic 1 [K05692]
121465257: actin, cytoplasmic 2-like [K05692]
Fyn (121449300): tyrosine-protein kinase Fyn isoform X1 [K05703; EC 2.7.10.2]
Src (121460112): proto-oncogene tyrosine-protein kinase Src isoform X1 [K05704; EC 2.7.10.2]
Itgb1 (121446963): integrin beta-1 isoform X1 [K05719]
Arhgap35 (121450220): rho GTPase-activating protein 35 [K05732]
Lyn (121451525): tyrosine-protein kinase Lyn isoform X1 [K05854; EC 2.7.10.2]
121444492: spleen tyrosine kinase [K05855; EC 2.7.10.2]
121453505: spleen tyrosine kinase [K05855; EC 2.7.10.2]
Plcb3 (121454560): 1-phosphatidylinositol 4,5-bisphosphate phosphodiesterase beta-3 [K05858; EC 3.1.4.11]
Plcb1 (121460033): 1-phosphatidylinositol 4,5-bisphosphate phosphodiesterase beta-1 isoform X1 [K05858; EC 3.1.4.11]
Plcb4 (121460541): 1-phosphatidylinositol 4,5-bisphosphate phosphodiesterase beta-4 isoform X1 [K05858; EC 3.1.4.11]
Plcb2 (121465646): 1-phosphatidylinositol 4,5-bisphosphate phosphodiesterase beta-2 isoform X1 [K05858; EC 3.1.4.11]
Plcg2 (121447066): 1-phosphatidylinositol 4,5-bisphosphate phosphodiesterase gamma-2 [K05859; EC 3.1.4.11]
Prkci (121452820): protein kinase C iota type [K06069; EC 2.7.11.13]
Col1a1 (121456450): collagen alpha-1(I) chain [K06236]
Col1a2 (121463383): collagen alpha-2(I) chain [K06236]
Gp5 (121445180): platelet glycoprotein V [K06260]
Gp1ba (121456891): platelet glycoprotein Ib alpha chain [K06261]
Gp1bb (121464751): platelet glycoprotein Ib beta chain [K06262]
Gp9 (121466169): platelet glycoprotein IX [K06263]
Gp6 (121450176): LOW QUALITY PROTEIN: platelet glycoprotein VI [K06264]
Ppp1cb (121432896): serine/threonine-protein phosphatase PP1-beta catalytic subunit [K06269; EC 3.1.3.16]
Ppp1cc (121446369): serine/threonine-protein phosphatase PP1-gamma catalytic subunit [K06269; EC 3.1.3.16]
Ppp1ca (121454539): serine/threonine-protein phosphatase PP1-alpha catalytic subunit [K06269; EC 3.1.3.16]
Ppp1r12a (121464440): protein phosphatase 1 regulatory subunit 12A isoform X1 [K06270]
Tln1 (121458255): talin-1 isoform X1 [K06271]
Tln2 (121465931): talin-2 isoform X1 [K06271]
Vasp (121450139): vasodilator-stimulated phosphoprotein isoform X1 [K06274]
121442024: low affinity immunoglobulin gamma Fc region receptor III-like [K06472]
121455102: low affinity immunoglobulin gamma Fc region receptor III-like [K06472]
Itga2b (121436258): integrin alpha-IIb [K06476]
Itga2 (121455957): integrin alpha-2 [K06481]
Itgb3 (121436323): integrin beta-3 [K06493]
Lcp2 (121463809): lymphocyte cytosolic protein 2 [K07361]
121436695: Bruton agammaglobulinemia tyrosine kinase [K07370; EC 2.7.10.2]
121437155: Bruton agammaglobulinemia tyrosine kinase [K07370; EC 2.7.10.2]
Prkg1 (121453885): cGMP-dependent protein kinase 1 [K07376; EC 2.7.11.12]
Arhgef12 (121452019): rho guanine nucleotide exchange factor 12 isoform X1 [K07532]
Rap1b (121461538): ras-related protein Rap-1b [K07836]
121442066: high affinity immunoglobulin epsilon receptor subunit gamma-like [K07983]
121455076: high affinity immunoglobulin epsilon receptor subunit gamma [K07983]
Adcy1 (121459308): adenylate cyclase type 1 [K08041; EC 4.6.1.1]
Adcy2 (121433645): adenylate cyclase type 2 [K08042; EC 4.6.1.1]
121439713: adenylate cyclase 3 [K08043; EC 4.6.1.1]
121439725: adenylate cyclase 3 [K08043; EC 4.6.1.1]
Adcy4 (121434995): adenylate cyclase type 4 [K08044; EC 4.6.1.1]
Adcy5 (121461694): adenylate cyclase type 5 [K08045; EC 4.6.1.1]
Adcy6 (121441427): adenylate cyclase type 6 isoform X1 [K08046; EC 4.6.1.1]
Adcy7 (121446853): adenylate cyclase type 7 [K08047; EC 4.6.1.1]
Adcy8 (121461516): adenylate cyclase type 8 isoform X1 [K08048; EC 4.6.1.1]
Adcy9 (121463621): adenylate cyclase type 9 isoform X1 [K08049; EC 4.6.1.1]
121434287: synaptosomal-associated protein 23-like [K08508]
Snap23 (121465692): synaptosomal-associated protein 23 isoform X1 [K08508]
Vamp8 (121440311): vesicle-associated membrane protein 8 [K08512]
Adamts13 (121462687): a disintegrin and metalloproteinase with thrombospondin motifs 13 [K08627; EC 3.4.24.87]
Gucy1a2 (121432285): guanylate cyclase soluble subunit alpha-2 isoform X1 [K12318; EC 4.6.1.2]
Gucy1a1 (121452870): guanylate cyclase soluble subunit alpha-1 [K12318; EC 4.6.1.2]
Gucy1b1 (121452993): guanylate cyclase soluble subunit beta-1 [K12319; EC 4.6.1.2]
121458314: guanylate cyclase soluble subunit beta [K12319; EC 4.6.1.2]
Arhgef1 (121450100): rho guanine nucleotide exchange factor 1 isoform X1 [K12330]
Rasgrp2 (121454202): RAS guanyl-releasing protein 2 isoform X1 [K12361]
121434627: myosin regulatory light polypeptide 9 isoform X1 [K12757]
121434628: myosin regulatory light chain 12B [K12757]
121435605: myosin regulatory light chain 12B-like isoform X1 [K12757]
121458958: myosin regulatory light chain 12B [K12757]
121459022: myosin regulatory light polypeptide 9 isoform X1 [K12757]
Nos3 (121439958): nitric oxide synthase, endothelial [K13242; EC 1.14.13.39]
Orai1 (121446617): calcium release-activated calcium channel protein 1 [K16056]
Stim1 (121463658): stromal interaction molecule 1 [K16059]
Pla2g4c (121449910): cytosolic phospholipase A2 gamma [K16342; EC 3.1.1.4]
Pla2g4a (121455158): cytosolic phospholipase A2 [K16342; EC 3.1.1.4]
121465529: cytosolic phospholipase A2 [K16342; EC 3.1.1.4]
Pla2g4f (121465746): cytosolic phospholipase A2 zeta isoform X1 [K16342; EC 3.1.1.4]
Pla2g4d (121465816): cytosolic phospholipase A2 delta [K16342; EC 3.1.1.4]
Pla2g4e (121465889): cytosolic phospholipase A2 epsilon isoform X1 [K16342; EC 3.1.1.4]
Fermt3 (121454344): fermitin family homolog 3 [K17084]
121432519: Rho-associated protein kinase 2 [K17388; EC 2.7.11.39]
121438936: Rho-associated protein kinase 2 [K17388; EC 2.7.11.39]
Apbb1ip (121440743): amyloid beta A4 precursor protein-binding family B member 1-interacting protein [K17704]
121443525: atypical protein kinase C zeta type [K18952; EC 2.7.11.13]
121448043: atypical protein kinase C zeta type [K18952; EC 2.7.11.13]
Prkg2 (121460822): cGMP-dependent protein kinase 2 [K19477; EC 2.7.11.12]
121442191: collagen type III alpha [K19720]
121458950: collagen type III alpha [K19720]
Pik3cg (121452362): phosphatidylinositol 4,5-bisphosphate 3-kinase catalytic subunit gamma isoform [K21289; EC 2.7.1.153]
Pik3r5 (121456538): phosphoinositide 3-kinase regulatory subunit 5 isoform X1 [K21290]
Pik3r6 (121456743): phosphoinositide 3-kinase regulatory subunit 6 isoform X1 [K21290]
